Pathway: Galactose metabolism - Cicer arietinum (chickpea)
KEGG pathway cam00052
Organism: Cicer arietinum (chickpea) (Eukaryotes > Plants > Eudicots > Pea family)
Derived from the reference map by orthology, which does not show that the pathway is active here.
Class: Metabolism > Carbohydrate metabolism

Galactose degradation, Leloir pathway, galactose => alpha-D-glucose-1P (module M00632, partly present)
(1) D-Galactose <=> alpha-D-Galactose (R10619, EC 5.1.3.3). Catalysed by aldose 1-epimerase: 101489028, 101493281, 101514398.
(2) alpha-D-Galactose => alpha-D-Galactose 1-phosphate. Reaction R01092. No gene is listed for this step.
(3) alpha-D-Galactose 1-phosphate + UDP-glucose <=> UDP-alpha-D-galactose + D-Glucose 1-phosphate. UDP-glucose + alpha-D-Galactose 1-phosphate <=> D-Glucose 1-phosphate + UDP-alpha-D-galactose (R00955, EC 2.7.7.12). Catalysed by UDPglucose--hexose-1-phosphate uridylyltransferase: 101494228, 101510106.
(4) UDP-alpha-D-galactose <=> UDP-glucose. UDP-glucose <=> UDP-alpha-D-galactose (R00291, EC 5.1.3.2). Catalysed by UDP-glucose 4-epimerase: 101504754, 101508472, 101510169.

Further reactions
* D-Tagatose 6-phosphate <=> D-Tagatose 1,6-bisphosphate. D-Tagatose 6-phosphate + ATP <=> D-Tagatose 1,6-bisphosphate + ADP (R03236, EC 2.7.1.11). Catalysed by 6-phosphofructokinase 1: 101488978, 101491465, 101492135, 101497369, 101498436, 101502189, 101512819, 101514136.
* D-Tagatose 6-phosphate <=> D-Tagatose 1,6-bisphosphate. CTP + D-Tagatose 6-phosphate <=> CDP + D-Tagatose 1,6-bisphosphate (R03237, EC 2.7.1.11). Catalysed by 6-phosphofructokinase 1: 101488978, 101491465, 101492135, 101497369, 101498436, 101502189, 101512819, 101514136.
* D-Tagatose 6-phosphate <=> D-Tagatose 1,6-bisphosphate. UTP + D-Tagatose 6-phosphate <=> UDP + D-Tagatose 1,6-bisphosphate (R03238, EC 2.7.1.11). Catalysed by 6-phosphofructokinase 1: 101488978, 101491465, 101492135, 101497369, 101498436, 101502189, 101512819, 101514136.
* D-Tagatose 6-phosphate <=> D-Tagatose 1,6-bisphosphate. ITP + D-Tagatose 6-phosphate <=> IDP + D-Tagatose 1,6-bisphosphate (R03239, EC 2.7.1.11). Catalysed by 6-phosphofructokinase 1: 101488978, 101491465, 101492135, 101497369, 101498436, 101502189, 101512819, 101514136.
* alpha-D-Galactose 1-phosphate <=> UDP-alpha-D-galactose. UTP + alpha-D-Galactose 1-phosphate <=> Diphosphate + UDP-alpha-D-galactose (R00502, EC 2.7.7.64). Catalysed by UDP-sugar pyrophosphorylase: 101505137.
* Lactose => alpha-D-Glucose + D-Galactose. Lactose + H2O <=> alpha-D-Glucose + D-Galactose (R01678, EC 3.2.1.23). Catalysed by beta-galactosidase: 101488579; beta-galactosidase: 101511475.
* alpha-D-Glucose <=> alpha-D-Glucose 6-phosphate. ATP + alpha-D-Glucose <=> ADP + alpha-D-Glucose 6-phosphate (R01786, EC 2.7.1.1). Catalysed by hexokinase: 101489163, 101489792, 101494379, 101494846, 101500811, 101513398.
* Galactan => D-Galactose. Galactan + H2O <=> D-Galactose + Galactan (R01105, EC 3.2.1.23). Catalysed by beta-galactosidase: 101488579.
* UDP-alpha-D-galactose => alpha-D-Galactosyl-(1->3)-1D-myo-inositol. UDP-alpha-D-galactose + myo-Inositol <=> UDP + alpha-D-Galactosyl-(1->3)-1D-myo-inositol (R01192, EC 2.4.1.123). Catalysed by inositol 3-alpha-galactosyltransferase: CAGOLS2 (101502858), 101504579, CAGOLS1 (101507897).
* alpha-D-Galactosyl-(1->3)-1D-myo-inositol <=> D-Galactose + myo-Inositol. alpha-D-Galactosyl-(1->3)-1D-myo-inositol + H2O <=> myo-Inositol + D-Galactose (R01194, EC 3.2.1.22). Catalysed by alpha-galactosidase: 101502309, 101503593, 101512744, 101513035.
* Sucrose + alpha-D-Galactosyl-(1->3)-1D-myo-inositol => Raffinose. alpha-D-Galactosyl-(1->3)-1D-myo-inositol + Sucrose <=> myo-Inositol + Raffinose (R02411, EC 2.4.1.82). Catalysed by raffinose synthase: 101492955, 101497028, 101497789, 101512031, 101513461, 101514477, 105851050.
* Raffinose => Sucrose. Raffinose + H2O <=> D-Galactose + Sucrose (R01103, EC 3.2.1.22). Catalysed by alpha-galactosidase: 101502309, 101503593, 101512744, 101513035.
* Sucrose => D-Glucose + D-Fructose. Sucrose + H2O <=> D-Fructose + D-Glucose (R00801, EC 3.2.1.20, 3.2.1.26). Catalysed by alpha-glucosidase: 101508066; beta-fructofuranosidase: 101489501, 101490153, 101495725, 101497282, 101504789, 101506637, 101512259, 101513089.
* Raffinose => Melibiose. Raffinose + H2O <=> Melibiose + D-Fructose (R02410, EC 3.2.1.26). Catalysed by beta-fructofuranosidase: 101489501, 101490153, 101495725, 101497282, 101504789, 101506637, 101512259, 101513089.
* Melibiose => D-Galactose + D-Glucose. Melibiose + H2O <=> D-Galactose + D-Glucose (R01101, EC 3.2.1.22). Catalysed by alpha-galactosidase: 101502309, 101503593, 101512744, 101513035.
* Raffinose => Stachyose. alpha-D-Galactosyl-(1->3)-1D-myo-inositol + Raffinose <=> myo-Inositol + Stachyose (R03418, EC 2.4.1.67). Catalysed by stachyose synthetase: 101504893.
* Stachyose => D-Galactose + Raffinose. Stachyose + H2O <=> Raffinose + D-Galactose (R03634, EC 3.2.1.22). Catalysed by alpha-galactosidase: 101502309, 101503593, 101512744, 101513035.
* Stachyose => D-Gal alpha 1->6D-Gal alpha 1->6D-Glucose. Stachyose + H2O <=> D-Gal alpha 1->6D-Gal alpha 1->6D-Glucose + D-Fructose (R03635, EC 3.2.1.26). Catalysed by beta-fructofuranosidase: 101489501, 101490153, 101495725, 101497282, 101504789, 101506637, 101512259, 101513089.
* D-Gal alpha 1->6D-Gal alpha 1->6D-Glucose => Melibiose + D-Galactose. D-Gal alpha 1->6D-Gal alpha 1->6D-Glucose + H2O <=> D-Galactose + Melibiose (R05549, EC 3.2.1.22). Catalysed by alpha-galactosidase: 101502309, 101503593, 101512744, 101513035.
* D-Glucose 1-phosphate <=> UDP-glucose. UTP + D-Glucose 1-phosphate <=> Diphosphate + UDP-glucose (R00289, EC 2.7.7.64, 2.7.7.9). Catalysed by UTP--glucose-1-phosphate uridylyltransferase: 101489484, 101490076, 101490610; UDP-sugar pyrophosphorylase: 101505137.
* D-Glucose 1-phosphate <=> alpha-D-Glucose 6-phosphate (R00959, EC 5.4.2.2). Catalysed by phosphoglucomutase: 101490273, 101501824.
* 3-beta-D-Galactosyl-sn-glycerol <=> Glycerol + D-Galactose. 3-beta-D-Galactosyl-sn-glycerol + H2O <=> D-Galactose + Glycerol (R01104, EC 3.2.1.22). Catalysed by alpha-galactosidase: 101502309, 101503593, 101512744, 101513035.
* Epimelibiose <=> D-Mannose + D-Galactose. Epimelibiose + H2O <=> D-Mannose + D-Galactose (R01329, EC 3.2.1.22). Catalysed by alpha-galactosidase: 101502309, 101503593, 101512744, 101513035.
* Melibiitol <=> D-Sorbitol + D-Galactose. Melibiitol + H2O <=> D-Sorbitol + D-Galactose (R02926, EC 3.2.1.22). Catalysed by alpha-galactosidase: 101502309, 101503593, 101512744, 101513035.

Compounds on the reference map, across all species
UDP-glucose; D-Glucose; UDP-alpha-D-galactose; D-Fructose 6-phosphate; Sucrose; D-Fructose; D-Glucose 1-phosphate; Glycerone phosphate; Glycerol; D-Glyceraldehyde 3-phosphate; D-Galactose; myo-Inositol; D-Mannose; Lactose; alpha-D-Glucose; alpha-D-Galactose 1-phosphate; Raffinose; D-Glyceraldehyde; alpha-D-Glucose 6-phosphate; D-Sorbitol; D-Tagatose; D-Galactonate; alpha-D-Galactose; D-Tagatose 6-phosphate; D-Galactose 6-phosphate; N-Acetyl-D-galactosamine; 2-Dehydro-3-deoxy-D-galactonate; alpha-D-Galactosyl-(1->3)-1D-myo-inositol; 2-Dehydro-3-deoxy-6-phospho-D-galactonate; Stachyose; Galactitol; D-Galactosamine; D-Galactono-1,5-lactone; D-Galactono-1,4-lactone; UDP-alpha-D-galactofuranose; D-Tagatose 1,6-bisphosphate; Lactose 6'-phosphate; Melibiitol; Epimelibiose; 3-beta-D-Galactosyl-sn-glycerol; Melibiose; D-Gal alpha 1->6D-Gal alpha 1->6D-Glucose; Galactan; Galactitol 1-phosphate; N-Acetyl-D-galactosamine 6-phosphate; D-Galactosamine 6-phosphate

Related pathways
* Glycolysis / Gluconeogenesis; Pentose phosphate pathway; Pentose and glucuronate interconversions; Fructose and mannose metabolism; Amino sugar and nucleotide sugar metabolism
